Organism: Fusarium graminearum PH-1. Proteins placed by automatic annotation (unreviewed entries).

Sub-pathway: all-trans-phytoene from geranylgeranyl diphosphate
Step 1 of 1: 15-cis-phytoene synthase (EC 2.5.1.32); lycopene beta-cyclase (EC 5.5.1.19). Genes: FGRAMPH1_01T11973 (A0A1C3YMS7)
  2 (2E,6E,10E)-geranylgeranyl diphosphate = 15-cis-phytoene + 2 diphosphate [RHEA:34475]
  all-trans-lycopene = gamma-carotene [RHEA:32219]
  gamma-carotene = all-trans-beta-carotene [RHEA:32239]

Pathway: phytoene biosynthesis (carotenoid biosynthesis) in Fusarium graminearum PH-1.
